Organism: Citrobacter rodentium ICC168. Proteins placed by automatic annotation (unreviewed entries).

Member: N-acetylmuramic acid 6-phosphate etherase (EC 4.2.1.126). Genes: murQ (ROD_25061, D2TU17)
  N-acetyl-D-muramate 6-phosphate + H2O = N-acetyl-D-glucosamine 6-phosphate + (R)-lactate [RHEA:26410]

Pathway: N-acetylmuramate degradation (amino-sugar metabolism) in Citrobacter rodentium ICC168.
